Type IV secretion system in Pseudohalocynthiibacter aestuariivivens RR4-35

Genome GCF_011040495.1 (Alphaproteobacteria); 8 of 18 orthologous groups present.

- VirB2, Type IV secretion/DNA transfer system pilin VirB2/TrbC (COG3838): G5B38_RS20015 (WP_008282963.1, 97 aa), G5B38_RS20465 (WP_165198493.1, 93 aa)
- VirB3, Type IV secretion system core protein VirB3 (COG3702): G5B38_RS20460 (WP_165198492.1, 92 aa)
- VirB4, Type IV secretion system ATPase VirB4 (COG3451): G5B38_RS20005 (WP_165198402.1, 787 aa), G5B38_RS20455 (WP_241188349.1, 809 aa), G5B38_RS21150 (WP_165198599.1, 787 aa)
- VirB6, Type IV secretion/DNA transfer system core protein VirB6, VirB6//TrbL family (COG3704): G5B38_RS19535 (WP_102859897.1, 358 aa), G5B38_RS19955 (WP_165198394.1, 358 aa), G5B38_RS20430 (WP_165198487.1, 337 aa), G5B38_RS21200 (WP_148057248.1, 359 aa)
- VirB8, Type IV secretion/DNA transfer system core protein VirB8 (COG3736): G5B38_RS19505 (WP_036562862.1, 218 aa), G5B38_RS19985 (WP_165198401.1, 218 aa), G5B38_RS20425 (WP_165198486.1, 226 aa), G5B38_RS21170 (WP_108693655.1, 217 aa), G5B38_RS22185 (WP_241188394.1, 137 aa), G5B38_RS22190 (WP_241188380.1, 80 aa)
- VirB9, Type IV secretion/DNA transfer system protein VirB9/TraO/TrbG/CagX (COG3504): G5B38_RS19510 (WP_165198286.1, 231 aa), G5B38_RS19980 (WP_165198400.1, 231 aa), G5B38_RS20420 (WP_165198485.1, 244 aa), G5B38_RS21175 (WP_165198601.1, 231 aa), G5B38_RS21490 (WP_165198656.1, 235 aa)
- VirB10, Type IV secretion/DNA transfer system protein VirB10/TraF (COG2948): G5B38_RS19515 (WP_165198288.1, 459 aa), G5B38_RS19975 (WP_165198399.1, 459 aa), G5B38_RS20415 (WP_165198484.1, 474 aa), G5B38_RS21180 (WP_165198602.1, 459 aa)
- VirD4, Type IV secretion/DNA transfer system ATPase VirD4/TraG/TraD (COG3505): G5B38_RS18690 (WP_241188298.1, 629 aa), G5B38_RS19865 (WP_165198375.1, 666 aa), G5B38_RS20360 (WP_165198478.1, 637 aa), G5B38_RS21225 (WP_165198607.1, 666 aa), G5B38_RS21845 (WP_165198707.1, 637 aa)
Not found in this genome: VirB1 (COG6031), VirB5 (COG6032), VirB7 (COG6033), VirB11 (COG0630), VirD2 (COG3843), VirJ (COG3946), TraF (COG4959), TrbD (COG5268), TrbF (COG3701), TrbL (COG3846)
